Glutamate metabolism in Komagataeibacter medellinensis NBRC 3288
Subsystem of EMBL GEMs Komagataeibacter medellinensis NBRC 3288, a genome-scale metabolic model of Komagataeibacter medellinensis NBRC 3288. It holds 3 reactions and 5 genes.
The model file names no subsystems; reactions are grouped by the subsystem or pathway that their identifiers have in BiGG, VMH, KEGG or MetaCyc, so a group may be only a fragment of its pathway.

- ATP + L-Glutamate + Ammonium => ADP + L-Glutamine + H+ + Phosphate in the cytosol. Glutamine synthetase (EC 6.3.1.2), encoded by WP_014106031.1.
- L-Glutamine + H2O => L-Glutamate + Ammonium in the cytosol. Glutaminase (EC 6.3.5.5), encoded by WP_014105105.1 or WP_014105723.1.
- 2-Oxoglutarate + L-Glutamine + H+ + NADPH => 2 L-Glutamate + NADP+ in the cytosol. Glutamate synthase (NADPH) (EC 1.4.1.13), encoded by WP_014106517.1 and WP_014106518.1.